Dimethylallyl diphosphate biosynthesis in Fervidicella metallireducens AeB

Class: Isoprenoid biosynthesis. Proteins placed by automatic annotation (unreviewed entries).

Sub-pathway: dimethylallyl diphosphate from (2E)-4-hydroxy-3-methylbutenyl diphosphate
Step 1 of 1: 4-hydroxy-3-methylbut-2-enyl diphosphate reductase (EC 1.17.7.4). Genes: ispH (Q428_08300, A0A017RWS7)
  dimethylallyl diphosphate + 2 oxidized [2Fe-2S]-[ferredoxin] + H2O = (2E)-4-hydroxy-3-methylbut-2-enyl diphosphate + 2 reduced [2Fe-2S]-[ferredoxin] + 2 H(+) [RHEA:24825]
  isopentenyl diphosphate + 2 oxidized [2Fe-2S]-[ferredoxin] + H2O = (2E)-4-hydroxy-3-methylbut-2-enyl diphosphate + 2 reduced [2Fe-2S]-[ferredoxin] + 2 H(+) [RHEA:24488]
